EMBL GEMs Duodenibacillus massiliensis Marseille P2968: Citric Acid Cycle
Organism: Duodenibacillus massiliensis Marseille P2968
9 reactions and 9 genes.
The model file names no subsystems; reactions are grouped by the subsystem or pathway that their identifiers have in BiGG, VMH, KEGG or MetaCyc, so a group may be only a fragment of its pathway.

reaction | equation | compartment | EC | gene rule | PMID
Fumarase | Fumarate + H2O <-> L-Malate | cytosol | 4.2.1.2 | WP_074009902.1 | -
Malate dehydrogenase | L-Malate + Nicotinamide adenine dinucleotide <-> H+ + Nicotinamide adenine dinucleotide - reduced + Oxaloacetate | cytosol | 1.1.1.37 | NXF97_RS02140 [WP_022373161_1] | -
Citrate synthase | Acetyl-CoA + H2O + Oxaloacetate -> Citrate + Coenzyme A + H+ | cytosol | 2.3.3.3 | NXF97_RS09855 [WP_022373088_1] | -
Aconitase | Citrate <-> Isocitrate | cytosol | 4.2.1.3 | WP_074010003.1 or WP_084765666.1 | -
Aconitase (half-reaction B, Isocitrate hydro-lyase) | Cis-Aconitate + H2O <-> Isocitrate | cytosol | 4.2.1.3 | WP_074010003.1 | -
Isocitrate dehydrogenase (NADP) | Isocitrate + Nicotinamide adenine dinucleotide phosphate <-> 2-Oxoglutarate + CO2 + Nicotinamide adenine dinucleotide phosphate - reduced | cytosol | 1.1.1.42 | WP_074009171.1 | -
Aconitase (half-reaction A, Citrate hydro-lyase) | Citrate <-> Cis-Aconitate + H2O | cytosol | 4.2.1.3 | WP_074010003.1 | -
Succinate dehydrogenase | Flavin adenine dinucleotide reduced + Fumarate -> Flavin adenine dinucleotide oxidized + Succinate | cytosol | 1.3.5.1 | WP_074009712.1 | -
Succinyl-CoA synthetase (ADP-forming) | ATP + Coenzyme A + Succinate <-> ADP + Phosphate + Succinyl-CoA | cytosol | 6.2.1.5 | WP_074008849.1 and sucC [WP_074008850_1] | -

Genes: WP_074010003.1, WP_084765666.1, NXF97_RS09855, WP_074009902.1, WP_074009171.1, NXF97_RS02140, WP_074009712.1, WP_074008849.1, sucC